Pathway: Homologous recombination - Cryptobacterium curtum
KEGG pathway ccu03440
Organism: Cryptobacterium curtum (Prokaryotes > Bacteria > Actinomycetota > Cryptobacterium)
Derived from the reference map by orthology, which does not show that the pathway is active here.
Class: Genetic Information Processing > Replication and repair

Homologous recombination (HR) is essential for the accurate repair of DNA double-strand breaks (DSBs), potentially lethal lesions. HR takes place in the late S-G2 phase of the cell cycle and involves the generation of a single-stranded region of DNA, followed by strand invasion, formation of a Holliday junction, DNA synthesis using the intact strand as a template, branch migration and resolution. It is investigated that RecA/Rad51 family proteins play a central role. The breast cancer susceptibility protein Brca2 and the RecQ helicase BLM (Bloom syndrome mutated) are tumor suppressors that maintain genome integrity, at least in part, through HR.

Genes:
Ccur_04000: single-stranded-DNA-specific exonuclease RecJ [K07462; EC 3.1.-.-]
Ccur_02950: single stranded DNA-binding protein [K03111]
Ccur_11550: single stranded DNA-binding protein [K03111]
Ccur_00030: recF protein [K03629]
Ccur_07620: DNA repair protein RecO [K03584]
Ccur_01600: DNA replication and repair protein RecR [K06187]
Ccur_07480: RecA protein [K03553]
Ccur_08230: DNA polymerase I [K02335; EC 2.7.7.7]
Ccur_12850: Holliday junction DNA helicase, RuvA subunit [K03550]
Ccur_12840: Holliday junction DNA helicase, RuvB subunit [K03551; EC 5.6.2.4]
Ccur_12860: crossover junction endodeoxyribonuclease RuvC [K01159; EC 3.1.21.10]
Ccur_05590: RecG-like helicase [K03655; EC 5.6.2.4]
Ccur_12030: DNA-directed DNA polymerase III PolC [K02337; EC 2.7.7.7]
Ccur_00020: DNA polymerase III, beta subunit [K02338; EC 2.7.7.7]
Ccur_01580: DNA polymerase III, subunit gamma/tau [K02343; EC 2.7.7.7]
Ccur_07750: DNA polymerase III, delta subunit [K02340; EC 2.7.7.7]
Ccur_09200: hypothetical protein [K02341; EC 2.7.7.7]
Ccur_08420: primosomal protein N' [K04066; EC 5.6.2.4]
